D-glycero-D-manno-heptose 7-phosphate biosynthesis in Pseudoxanthomonas taiwanensis J19

Class: Carbohydrate biosynthesis. Proteins placed by automatic annotation (unreviewed entries).

Sub-pathway: D-glycero-alpha-D-manno-heptose 7-phosphate and D-glycero-beta-D-manno-heptose 7-phosphate from sedoheptulose 7-phosphate
Step 1 of 1: D-sedoheptulose-7-phosphate isomerase (EC 5.3.1.28). Genes: gmhA (L613_000800000030, A0A562D242)
  2 D-sedoheptulose 7-phosphate = D-glycero-alpha-D-manno-heptose 7-phosphate + D-glycero-beta-D-manno-heptose 7-phosphate [RHEA:27489]
